# Cellular respiration > tricarboxylic acid cycle > succinyl-CoA ligase heterodimer > subunit alpha

Organism: Utricularia gibba
Source: MapMan bin assignment (PLAZA 5.0)

Genes assigned to this bin (1):
- unitig_747.g21790

Identifier: 2.3.5.1
Parent bin: Cellular respiration > tricarboxylic acid cycle > succinyl-CoA ligase heterodimer
